One subsystem of EMBL GEMs Alicyclobacillus vulcanalis DSM 16176, a genome-scale metabolic model of Alicyclobacillus vulcanalis DSM 16176: 6 reactions and 6 genes.
The model file names no subsystems; reactions are grouped by the subsystem or pathway that their identifiers have in BiGG, VMH, KEGG or MetaCyc, so a group may be only a fragment of its pathway.

reaction | equation | compartment | EC | gene rule | PMID
4 hydroxyphenylacetate 3 monooxygenase FADH2 | FADH2 + O2 + 4-Hydroxyphenylacetate => FAD + H2O + 3-4-Dihydroxyphenylacetate | cytosol | 1.14.14.9 | WP_076348454.1 | -
3 4 dihydroxyphenylacetate 2 3 dioxygenase | O2 + 3-4-Dihydroxyphenylacetate => H+ + 2-Hydroxy-5-carboxymethylmuconate-Semialdehyde | cytosol | 1.13.11.15 | WP_076348684.1 | -
4 carboxy 2 hydroxymuconate 6 semialdehyde dehydrogenase | H2O + NAD+ + 2-Hydroxy-5-carboxymethylmuconate-Semialdehyde => 2 H+ + NADH + 5-Carboxymethyl-2-hydroxymuconate | cytosol | 1.2.1.60 | WP_084182602.1 | -
5 carboxymethyl 2 hydroxymuconate delta isomerase | 5-Carboxymethyl-2-hydroxymuconate => 5-Carboxy-2-oxohept-3-enedioate | cytosol | 5.3.3.10 | - | -
5 carboxy 2 oxohept 3 enedioate decarboxylation | H+ + 5-Carboxy-2-oxohept-3-enedioate => CO2 + 2-Hydroxyhepta-2-4-dienedioate | cytosol | - | WP_076345794.1 or WP_076348209.1 | -
4 hydroxyphenylacetate 3 monooxygenase nadh | H+ + NADH + O2 + 4-Hydroxyphenylacetate => H2O + NAD+ + 3-4-Dihydroxyphenylacetate | cytosol | 1.14.14.9 | WP_076345057.1 or WP_076348454.1 or (WP_076345057.1 and WP_076348454.1) | -

Genes: WP_076348454.1, WP_084182602.1, WP_076348684.1, WP_076345057.1, WP_076345794.1, WP_076348209.1

Subsystem: 4 hydroxyphenylacetate catabolism